A KEGG organism pathway
Organism: Thiosulfatimonas sediminis (Prokaryotes > Bacteria > other Gammaproteobacteria > Thiosulfatimonas)
Derived from the reference map by orthology, which does not show that the pathway is active here.

Genes
- rppH (THMIRHAS_11440): RNA pyrophosphohydrolase [K08311; EC 3.6.1.-]
- rne (THMIRHAS_16470): ribonuclease E [K08300; EC 3.1.26.12]
- eno (THMIRHAS_12940): enolase [K01689; EC 4.2.1.11]
- pnp (THMIRHAS_13950): polyribonucleotide nucleotidyltransferase [K00962; EC 2.7.7.8]
- THMIRHAS_11610: RNA helicase [K11927; EC 5.6.2.7]
- rhlE (THMIRHAS_11650): ATP-dependent RNA helicase RhlE [K11927; EC 5.6.2.7]
- vacB (THMIRHAS_08610): ribonuclease R [K12573; EC 3.1.13.1]
- deaD-1 (THMIRHAS_01640): ATP-dependent RNA helicase DeaD [K05592; EC 5.6.2.7]
- rho (THMIRHAS_23510): transcription termination factor Rho [K03628]
- THMIRHAS_00230: MBL fold metallo-hydrolase [K12574; EC 3.1.-.-]
- dnaK (THMIRHAS_16150): chaperone protein DnaK [K04043]
- groL1 (THMIRHAS_21860): 60 kDa chaperonin 1 [K04077; EC 5.6.1.7]
- THMIRHAS_14420: hypothetical protein [K03666]
- ppk (THMIRHAS_22550): polyphosphate kinase [K00937; EC 2.7.4.1]
- THMIRHAS_21390: hypothetical protein [K22468; EC 2.7.4.34]
- pcnB (THMIRHAS_08480): poly(A) polymerase I [K00970; EC 2.7.7.19]

This pathway is RNA degradation - Thiosulfatimonas sediminis.
KEGG pathway tse03018
Class: Genetic Information Processing > Folding, sorting and degradation
